EMBL GEMs Janibacter indicus CGMCC 1 12511: Histidine metabolism
Organism: Janibacter indicus CGMCC 1 12511
14 reactions and 16 genes.
The model file names no subsystems; reactions are grouped by the subsystem or pathway that their identifiers have in BiGG, VMH, KEGG or MetaCyc, so a group may be only a fragment of its pathway.

1. Phosphoribosylpyrophosphate synthetase (PRPPS), EC 2.7.6.1
   ATP + Alpha-D-Ribose 5-phosphate <-> AMP + H+ + 5-Phospho-alpha-D-ribose 1-diphosphate  (cytosol)
   Genes: WP_072625364.1

2. ATP phosphoribosyltransferase (ATPPRT), EC 2.4.2.17
   ATP + 5-Phospho-alpha-D-ribose 1-diphosphate -> Diphosphate + 1-(5-Phosphoribosyl)-ATP  (cytosol)
   Genes: WP_072624742.1

3. Phosphoribosyl-ATP pyrophosphatase (PRATPP), EC 3.6.1.31
   H2O + 1-(5-Phosphoribosyl)-ATP -> H+ + Diphosphate + 1-(5-Phosphoribosyl)-AMP  (cytosol)
   Genes: WP_072624743.1

4. Phosphoribosyl-AMP cyclohydrolase (PRAMPC), EC 3.5.4.19
   H2O + 1-(5-Phosphoribosyl)-AMP -> 1-(5-Phosphoribosyl)-5-[(5-phosphoribosylamino)methylideneamino]imidazole-4-carboxamide  (cytosol)
   Genes: WP_072624737.1

5. 1-(5-phosphoribosyl)-5-[(5-phosphoribosylamino)methylideneamino)imidazole-4-carboxamide isomerase (PRMICI), EC 5.3.1.16
   1-(5-Phosphoribosyl)-5-[(5-phosphoribosylamino)methylideneamino]imidazole-4-carboxamide <-> 5-[(5-phospho-1-deoxyribulos-1-ylamino)methylideneamino]-1-(5-phosphoribosyl)imidazole-4-carboxamide  (cytosol)
   Genes: WP_072624816.1

6. Imidazole-glycerol-3-phosphate synthase (IG3PS), EC 4.1.3.-
   L-Glutamine + 5-[(5-phospho-1-deoxyribulos-1-ylamino)methylideneamino]-1-(5-phosphoribosyl)imidazole-4-carboxamide -> 5-Amino-1-(5-Phospho-D-ribosyl)imidazole-4-carboxamide + D-erythro-1-(Imidazol-4-yl)glycerol 3-phosphate + L-Glutamate + H+  (cytosol)
   Genes: WP_084451736.1

7. Imidazoleglycerol-phosphate dehydratase (IGPDH), EC 4.2.1.19
   D-erythro-1-(Imidazol-4-yl)glycerol 3-phosphate -> H2O + 3-(Imidazol-4-yl)-2-oxopropyl phosphate  (cytosol)
   Genes: WP_072624819.1

8. Histidinol-phosphate transaminase (HSTPT), EC 2.6.1.9
   L-Glutamate + 3-(Imidazol-4-yl)-2-oxopropyl phosphate -> 2-Oxoglutarate + L-Histidinol phosphate  (cytosol)
   Genes: WP_072625655.1 or WP_084451197.1

9. Histidinol-phosphatase (HISTP), EC 3.1.3.15
   H2O + L-Histidinol phosphate -> L-Histidinol + Phosphate  (cytosol)
   Genes: WP_084451693.1 or WP_084452286.1

10. Histidinol dehydrogenase (HISTD), EC 1.1.1.23
   H2O + L-Histidinol + 2 NAD+ -> 3 H+ + L-Histidine + 2 NADH  (cytosol)
   Genes: WP_084451198.1

11. Histidase r (HISDr), EC 4.3.1.3
   L-Histidine -> Ammonium + Urocanate  (cytosol)
   Genes: WP_084450045.1

12. Urocanase (URCN), EC 4.2.1.49
   H2O + Urocanate -> 4-Imidazolone-5-propanoate  (cytosol)
   Genes: WP_084450046.1

13. Imidazolonepropionase (IZPN), EC 3.5.2.7
   H2O + 4-Imidazolone-5-propanoate -> H+ + N-Formimidoyl-L-glutamate  (cytosol)
   Genes: WP_084450048.1

14. Formimidoylglutamase (FGLU), EC 3.5.3.8
   H+ + H2O + N-Formimidoyl-L-glutamate -> L-Glutamate + Formamide  (cytosol)
   Genes: WP_084450047.1